Organism: Hydrocarboniphaga daqingensis. Proteins placed by automatic annotation (unreviewed entries).

Sub-pathway: L-valine from pyruvate
Step 1 of 4: acetolactate synthase (EC 2.2.1.6). Genes: SAMN04488068_1741 (A0A1M5NC17), SAMN04488068_3319 (A0A1M5S430), SAMN04488068_3320 (A0A1M5S459)
  2 pyruvate + H(+) = (2S)-2-acetolactate + CO2 [RHEA:25249]
Step 2 of 4: ketol-acid reductoisomerase (NADP(+)) (EC 1.1.1.86); ketol-acid reductoisomerase [NAD(P)(+)] (EC 1.1.1.383). Genes: ilvC (SAMN04488068_3321, A0A1M5S4E0)
  (2R)-2,3-dihydroxy-3-methylbutanoate + NADP(+) = (2S)-2-acetolactate + NADPH + H(+) [RHEA:22068]
  (2R,3R)-2,3-dihydroxy-3-methylpentanoate + NADP(+) = (S)-2-ethyl-2-hydroxy-3-oxobutanoate + NADPH + H(+) [RHEA:13493]
Step 3 of 4: dihydroxy-acid dehydratase (EC 4.2.1.9). Genes: ilvD (SAMN04488068_2697, A0A1M5QLI3)
  (2R,3R)-2,3-dihydroxy-3-methylpentanoate = (S)-3-methyl-2-oxopentanoate + H2O [RHEA:27694]
  (2R)-2,3-dihydroxy-3-methylbutanoate = 3-methyl-2-oxobutanoate + H2O [RHEA:24809]
Step 4 of 4: branched-chain-amino-acid transaminase (EC 2.6.1.42). Genes: SAMN04488068_1742 (A0A1M5NB89), ilvE (SAMN04488068_0021, A0A1M5S8U4)
  L-isoleucine + 2-oxoglutarate = (S)-3-methyl-2-oxopentanoate + L-glutamate [RHEA:24801]
  L-valine + 2-oxoglutarate = 3-methyl-2-oxobutanoate + L-glutamate [RHEA:24813]
  L-leucine + 2-oxoglutarate = 4-methyl-2-oxopentanoate + L-glutamate [RHEA:18321]

Pathway: L-valine biosynthesis (amino-acid biosynthesis) in Hydrocarboniphaga daqingensis.
